# Arginine biosynthesis - Sphingobacterium paramultivorum
KEGG pathway spay00220
Organism: Sphingobacterium paramultivorum (Prokaryotes > Bacteria > Bacteroidota > Sphingobacterium)
Derived from the reference map by orthology, which does not show that the pathway is active here.
Only part of this genome's gene assignments is listed here.
Class: Metabolism > Amino acid metabolism

Reactions:
L-Citrulline + L-Aspartate => N-(L-Arginino)succinate. ATP + L-Citrulline + L-Aspartate <=> AMP + Diphosphate + N-(L-Arginino)succinate (R01954, EC 6.3.4.5). Catalysed by argininosuccinate synthase: argG (HS960_18005).
L-Glutamine => Carbamoyl phosphate. 2 ATP + L-Glutamine + HCO3- + H2O <=> 2 ADP + Orthophosphate + L-Glutamate + Carbamoyl phosphate (R00575, EC 6.3.5.5). Catalysed by carbamoyl-phosphate synthase large subunit: carB (HS960_17780).
L-Glutamine => Ammonia. L-Glutamine + H2O <=> L-Glutamate + Ammonia (R00256, EC 6.3.5.5). Catalysed by carbamoyl-phosphate synthase large subunit: carB.
Urea => Ammonia + HCO3-. Urea + 2 H2O <=> HCO3- + 2 Ammonia (R13420, EC 3.5.1.5). Catalysed by urease subunit alpha: ureC (HS960_02655), ureC (HS960_18815); urease subunit gamma: ureA (HS960_02645).
